A KEGG organism pathway
Organism: Streptomyces fungicidicus (Prokaryotes > Bacteria > Actinomycetota > Streptomyces)
Projected from a reference pathway through KEGG orthologs, so not all of it need apply to this organism.
Only part of this genome's gene assignments is listed here.

[Genes]
CNQ36_28080: ribonuclease III [K03685; EC 3.1.26.3]
CNQ36_00105: hypothetical protein [K07936]

The pathway described above: Ribosome biogenesis in eukaryotes - Streptomyces fungicidicus
KEGG pathway sfug03008
Class: Genetic Information Processing > Translation
